L-proline biosynthesis in Methanosarcina lacustris Z-7289

Class: Amino-acid biosynthesis. Proteins placed by automatic annotation (unreviewed entries).

Sub-pathway: L-glutamate 5-semialdehyde from L-glutamate
Step 1 of 2: glutamate 5-kinase (EC 2.7.2.11). Genes: proB (MSLAZ_2690, A0A0E3S662)
  L-glutamate + ATP = L-glutamyl 5-phosphate + ADP [RHEA:14877]
Step 2 of 2: glutamate-5-semialdehyde dehydrogenase (EC 1.2.1.41). Genes: proA (MSLAZ_2689, A0A0E3WUC6)
  L-glutamate 5-semialdehyde + phosphate + NADP(+) = L-glutamyl 5-phosphate + NADPH + H(+) [RHEA:19541]

Sub-pathway: L-proline from L-glutamate 5-semialdehyde
Step 1 of 1: pyrroline-5-carboxylate reductase (EC 1.5.1.2). Genes: proC (MSLAZ_2691, A0A0E3S8U9)
  L-proline + NADP(+) = (S)-1-pyrroline-5-carboxylate + NADPH + 2 H(+) [RHEA:14109]
  L-proline + NAD(+) = (S)-1-pyrroline-5-carboxylate + NADH + 2 H(+) [RHEA:14105]
